Organism: Billgrantia gudaonensis. Proteins placed by automatic annotation (unreviewed entries).

Other members. Genes: efp (SAMN04487954_11451, A0A1G9ARI5)

Pathway: polypeptide chain elongation (protein biosynthesis) in Billgrantia gudaonensis.
